Peroxisomal fatty acid beta-oxidation in Ascoidea rubescens DSM 1968

Class: Lipid metabolism. Proteins placed by automatic annotation (unreviewed entries).

Member: acyl-CoA oxidase (EC 1.3.3.6). Genes: ASCRUDRAFT_75731 (A0A1D2VH37)
  a 2,3-saturated acyl-CoA + O2 = a (2E)-enoyl-CoA + H2O2 [RHEA:38959]
